# Toll and Imd signaling pathway - Polyergus mexicanus
KEGG pathway pmec04624
Organism: Polyergus mexicanus (Eukaryotes > Animals > Insects > Hymenoptera)
Genes are placed on KEGG's reference pathway by orthology. The organism may not use every step.
Class: Organismal Systems > Immune system

Interactions and regulation (reference wiring, genes placed by orthology)
  Key: -> activation, -| inhibition, => induced expression, =| repressed expression, --- binding, -+- dissociation, ..> indirect effect, -/- lost interaction, ... state change.
  138933735 [PGRP] --- 138932764 [GNBP1]
  Spz5/138938642 [SPZ]/138945182 [SPZ] -> Toll-7 group (Toll-7, Toll-6, Tl, Tollo, 138932951 [TL])
  Toll-7 group -> Myd88
  Tub --- Myd88; Pll
  Pll -> Cact/138933407 [NFKBIA] (phosphorylation)
  Cact/138933407 [NFKBIA] --- Dl
  Slmb -> Cact/138933407 [NFKBIA] (ubiquitination)
  Dl -> Def2/138940575 [DEF]/138940797 [DEF]
  Duox/138935125 [DUOX] -> Hydrogen peroxide
  Mekk1 -> Lic (phosphorylation)
  Lic -> 138934780 [P38] (phosphorylation)
  138934780 [P38] -> Atf-2 (phosphorylation)
  Eff --- Uev1a; Diap2
  Uev1a --- 138937179 [UBE2N]
  Diap2 --- 138937179 [UBE2N]
  Diap2 --- Imd (ubiquitination)
  Imd -> 138933123 [MAP3K7]
  138933123 [MAP3K7] -> 138940437 [MAP2K7] (phosphorylation)
  138933123 [MAP3K7] --- Tab2
  138940437 [MAP2K7] -> Bsk/138944672 [JNK] (phosphorylation)
  138941870 [PIRK] -| 138932049 [PGRP-LC]; Imd
  138932049 [PGRP-LC] -> Imd
  Fadd --- Imd
  Ikkbeta -> Rel (phosphorylation)
  Casp -| Rel
  Rel -> 138941870 [PIRK]

Genes
  138945003: gram-negative bacteria-binding protein 1-2 [K20692]
  138932764: beta-1,3-glucan-binding protein isoform X1 [K20697]
  138933735: peptidoglycan-recognition protein SA [K01446]
  138936586: venom protease isoform X1 [K20671; EC 3.4.21.-]
  Spz5 (138936957): (RefSeq) protein spaetzle 5 [K20694]
  138938642: uncharacterized protein [K20694]
  138945182: uncharacterized protein [K20694]
  Toll-7 (138932350): (RefSeq) toll-like receptor 7 [K18809]
  138932951: toll-like receptor Tollo [K18809]
  Toll-6 (138936170): (RefSeq) toll-like receptor 6 [K18809]
  Tl (138936481): (RefSeq) protein toll [K18809]
  Tollo (138936571): (RefSeq) toll-like receptor Tollo [K18809]
  Myd88 (138943133): (RefSeq) myeloid differentiation primary response protein MyD88 isoform X1 [K04729]
  Tub (138935583): (RefSeq) uncharacterized protein Tub isoform X1 [K04733; EC 2.7.11.1]
  Pll (138933920): (RefSeq) serine/threonine-protein kinase pelle [K04730; EC 2.7.11.1]
  Cact (138932938): (RefSeq) NF-kappa-B inhibitor cactus [K04734]
  138933407: NF-kappa-B inhibitor cactus-like [K04734]
  Dl (138940741): (RefSeq) dorsal protein isoform X1 [K09254]
  Slmb (138934783): (RefSeq) beta-TrCP [K03362]
  Def2 (138933933): (RefSeq) defensin-2 [K20668]
  138940575: defensin-like [K20668]
  138940797: defensin [K20668]
  138932049: peptidoglycan-recognition protein LE [K24075]
  138941870: uncharacterized protein [K20701]
  Eff (138944707): (RefSeq) ubiquitin-conjugating enzyme E2-17 kDa isoform X1 [K06689; EC 2.3.2.23]
  Diap2 (138943403): (RefSeq) death-associated inhibitor of apoptosis 2 isoform X1 [K16060]
  Uev1a (138938424): (RefSeq) ubiquitin-conjugating enzyme E2 variant 2 isoform X1 [K10704]
  138937179: ubiquitin-conjugating enzyme E2 N [K10580; EC 2.3.2.23]
  Imd (138940872): (RefSeq) immune deficiency isoform X1 [K20699]
  Fadd (138932998): (RefSeq) fas-associated death domain protein isoform X1 [K02373]
  138933123: mitogen-activated protein kinase kinase kinase 7 [K04427; EC 2.7.11.25]
  Tab2 (138940994): (RefSeq) TGF-beta-activated kinase 1 and MAP3K7-binding protein 3 isoform X1 [K04404]
  Mekk1 (138940256): (RefSeq) mitogen-activated protein kinase kinase kinase 4 isoform X1 [K04428; EC 2.7.11.25]
  Lic (138933674): (RefSeq) dual specificity mitogen-activated protein kinase kinase 3 [K04432; EC 2.7.12.2]
  138934780: mitogen-activated protein kinase p38b isoform X1 [K04441; EC 2.7.11.24]
  Atf-2 (138942565): (RefSeq) cyclic AMP-dependent transcription factor ATF-2 isoform X1 [K04450]
  138935125: dual oxidase 2-like [K13411; EC 1.6.3.1, 1.11.1.-]
  Duox (138938615): (RefSeq) dual oxidase isoform X1 [K13411; EC 1.6.3.1, 1.11.1.-]
  138940437: dual specificity mitogen-activated protein kinase kinase hemipterous isoform X1 [K04431; EC 2.7.12.2]
  138944672: stress-activated protein kinase JNK-like [K04440; EC 2.7.11.24]
  Bsk (138944676): (RefSeq) stress-activated protein kinase JNK isoform X1 [K04440; EC 2.7.11.24]
  Jra (138931937): (RefSeq) transcription factor Jun [K04448]
  Kay (138937884): (RefSeq) transcription factor kayak isoform X1 [K09031]
  Ikkbeta (138932356): (RefSeq) inhibitor of nuclear factor kappa-B kinase subunit beta [K07209; EC 2.7.11.10]
  138932899: ankyrin-2 isoform X1 [K09255]
  138936326: ankyrin-2 isoform X1 [K09255]
  Rel (138935509): (RefSeq) nuclear factor NF-kappa-B p110 subunit isoform X1 [K02580]
  Casp (138936086): (RefSeq) FAS-associated factor 1 isoform X1 [K20703]
  138937668
